Glutathione biosynthesis in Limimaricola soesokkakensis

Class: Sulfur metabolism. Proteins placed by automatic annotation (unreviewed entries).

Sub-pathway: glutathione from L-cysteine and L-glutamate
Step 2 of 2: glutathione synthase (EC 6.3.2.3). Genes: gshB (CLV79_108132, A0A1X6ZKC2)
  gamma-L-glutamyl-L-cysteine + glycine + ATP = glutathione + ADP + phosphate + H(+) [RHEA:13557]
